Organism: Anaeromicrobium sediminis. Proteins placed by automatic annotation (unreviewed entries).

Member: cysteine desulfurase (EC 2.8.1.7). Genes: nifS (CCE28_00350, A0A267MMW9)
  (sulfur carrier)-H + L-cysteine = (sulfur carrier)-SH + L-alanine [RHEA:43892]

Pathway: iron-sulfur cluster biosynthesis (cofactor biosynthesis) in Anaeromicrobium sediminis.
